Amino acids and related molecules in Hydrogenimonas thermophila EP1 55 1
Subsystem of EMBL GEMs Hydrogenimonas thermophila EP1 55 1, a genome-scale metabolic model of Hydrogenimonas thermophila EP1 55 1. It holds 13 reactions and 10 genes.
The model file names no subsystems; reactions are grouped by the subsystem or pathway that their identifiers have in BiGG, VMH, KEGG or MetaCyc, so a group may be only a fragment of its pathway.

1. Dihydroxy acid dehydratase  2 3 dihydroxy 3 methylpentanoate (DHAD3)
   (R)-2,3-Dihydroxy-3-methylpentanoate => H2O + R 2 Oxo 3 methylpentanoate  (cytosol)
   Genes: WP_092910237.1

2. Isoleucine dehydrogenase (ILEDHr), EC 1.4.1.20, 1.4.1.9
   H2O + L-Isoleucine + NAD+ <=> H+ + NADH + Ammonium + R 2 Oxo 3 methylpentanoate  (cytosol)

3. Imidazole glycerol 3 phosphate synthase (IG3PS_1), EC 2.4.2.-, 4.1.3.-, 4.3.2.
   L-Glutamine + 5-[(5-phospho-1-deoxyribulos-1-ylamino)methylideneamino]-1-(5-phosphoribosyl)imidazole-4-carboxamide => 5-Amino-1-(5-Phospho-D-ribosyl)imidazole-4-carboxamide + D-erythro-1-(Imidazol-4-yl)glycerol 3-phosphate + L-Glutamate + 2 H+  (cytosol)
   Genes: WP_092910459.1

4. Imidazoleglycerol phosphate dehydratase (IGPDH_1), EC 4.2.1.19
   D-erythro-1-(Imidazol-4-yl)glycerol 3-phosphate + H+ => H2O + 3-(Imidazol-4-yl)-2-oxopropyl phosphate  (cytosol)
   Genes: WP_092911864.1

5. Histidinol phosphate transaminase (HSTPTr), EC 2.6.1.9
   L-Glutamate + 3-(Imidazol-4-yl)-2-oxopropyl phosphate => 2-Oxoglutarate + H+ + L-Histidinol phosphate  (cytosol)
   Genes: WP_092912450.1

6. Ornithine transacetylase (ORNTAC_1), EC 2.3.1.35
   N2-Acetyl-L-ornithine + L-Glutamate <=> N-Acetyl-L-glutamate + L Ornithine  (cytosol)
   Genes: WP_092911499.1

7. Ornithine carbamoyltransferase (OCBT_1), EC 2.1.3.3
   Carbamoyl phosphate + L Ornithine <=> L-Citrulline + H+ + Phosphate  (cytosol)
   Genes: WP_092914086.1

8. Phosphoribosyl AMP cyclohydrolase (PRAMPC_1), EC 3.5.4.19
   H+ + H2O + 1-(5-Phosphoribosyl)-AMP => 1-(5-Phosphoribosyl)-5-[(5-phosphoribosylamino)methylideneamino]imidazole-4-carboxamide  (cytosol)
   Genes: WP_092913009.1

9. PSP D (PSP_D), EC 3.1.3.3
   H2O + D-O-Phosphoserine => Phosphate + D-Serine  (cytosol)
   Genes: WP_092911094.1

10. L methionine R oxide reductase  trdrd (METSR_R1)
   Reduced thioredoxin + L methionine R oxide => H2O + L-Methionine + Oxidized thioredoxin  (cytosol)
   Genes: WP_092912850.1

11. L methionine R oxide  H2O2 (METSR_R2)
   Hydrogen peroxide + L-Methionine => H2O + L methionine R oxide  (cytosol)
   Genes: WP_092912850.1

12. L methionine S oxide reductase  H2O2 (METSR_S2)
   Hydrogen peroxide + L-Methionine => H2O + L Methionine S oxide  (cytosol)
   Genes: WP_092911606.1

13. L methionine S oxide reductase  trdrd (METSR_S1), EC 1.8.4.13, 1.8.4.14
   Reduced thioredoxin + L Methionine S oxide => H2O + L-Methionine + Oxidized thioredoxin  (cytosol)
   Genes: WP_092911606.1

Genes: WP_092910237.1, WP_092912450.1, WP_092910459.1, WP_092911864.1, WP_092912850.1, WP_092911606.1, WP_092914086.1, WP_092911499.1, WP_092913009.1, WP_092911094.1